A KEGG organism pathway
Organism: Rhizorhabdus wittichii RW1 (Prokaryotes > Bacteria > Alphaproteobacteria > Rhizorhabdus)
The steps and any description are KEGG's general ones. This genome's genes are matched to them by orthology.

[Reactions]
Perillyl aldehyde => Perillic acid. Perillyl aldehyde + H2O + NAD+ <=> Perillic acid + NADH + H+ (R06366, EC 1.2.1.3). Catalysed by aldehyde dehydrogenase (NAD+): Swit_0382, Swit_1000, Swit_1545, Swit_1618, Swit_1979, Swit_4298.
Limonene-1,2-epoxide => Limonene-1,2-diol. Limonene-1,2-epoxide + H2O <=> Limonene-1,2-diol (R05784, EC 3.3.2.8). Catalysed by limonene-1,2-epoxide hydrolase: Swit_1024, Swit_5231.
(4S)-Limonene-1,2-epoxide => (1R,2R,4S)-Limonene-1,2-diol. (4S)-Limonene-1,2-epoxide + H2O <=> (1R,2R,4S)-Limonene-1,2-diol (R09387, EC 3.3.2.8). Catalysed by limonene-1,2-epoxide hydrolase: Swit_1024, Swit_5231.

This pathway is Limonene and pinene degradation - Rhizorhabdus wittichii RW1.
KEGG pathway swi00903
Class: Metabolism > Metabolism of terpenoids and polyketides
